Gut microbiome atlas model msp_1666, a genome-scale metabolic model of [Mollicutes] bacterium Phil14 (metagenomic species pangenome msp_1666): subsystems with one or two reactions
The model file names no subsystems; reactions are grouped by the subsystem or pathway that their identifiers have in BiGG, VMH, KEGG or MetaCyc, so a group may be only a fragment of its pathway.

(aminomethyl)phosphonate degradation
1. Pyrophosphate phosphohydrolase, EC 3.6.1.1
   H2O + PPi => 2 Phosphate + 2 H+  (cytosol)

Vitamin B6 metabolism
1. ATP:pyridoxal 5'-phosphotransferase, EC 2.7.1.35
   ATP + Pyridoxal => ADP + Pyridoxal phosphate  (cytosol)

Phenylalanine metabolism
1. acetaldehyde:NAD+ oxidoreductase (CoA-acetylating), EC 1.2.1.10
   NAD + CoA + Acetaldehyde => NADH + Acetyl-CoA + H+  (cytosol)
2. L-Phenylalanine:2-oxoglutarate aminotransferase, EC 2.6.1.1, 2.6.1.1, 2.6.1.9, 2.6.1.5, 2.6.1.57, 2.6.1.58, 2.6.1.9
   2-Oxoglutarate + L-Phenylalanine <=> L-Glutamate + Phenylpyruvate  (cytosol)

C5-Branched dibasic acid metabolism
1. L-threo-3-Methylaspartate carboxy-aminomethylmutase, EC 5.4.99.1
   L-threo-3-Methylaspartate <=> L-Glutamate  (cytosol)
2. L-threo-3-Methylaspartate ammonia-lyase, EC 4.3.1.2
   L-threo-3-Methylaspartate <=> NH3 + Mesaconate  (cytosol)

superoxide radicals degradation
1. Superoxide:superoxide oxidoreductase, EC 1.15.1.1
   2 O2- => O2 + H2O2  (cytosol)

Carbon fixation pathways in prokaryotes
1. (3S)-Citryl-CoA oxaloacetate-lyase, EC 4.1.3.34
   Acetyl-CoA + Oxaloacetate => (3S)-Citryl-CoA  (cytosol)

D-Alanine metabolism
1. L-Alanine racemase, EC 5.1.1.1
   L-Alanine <=> D-Alanine  (cytosol)
2. D-AlanineD-Alanine ligase (ADP-forming), EC 6.3.2.4
   ATP + 2 D-Alanine => ADP + Phosphate + H+ + Ala-Ala  (cytosol)

Glyoxylate and dicarboxylate metabolism
1. Formate:NAD+ oxidoreductase, EC 1.2.1.2
   NAD + Formate => NADH + CO2  (cytosol)
2. Glycolate:NAD+ oxidoreductase, EC 1.1.1.26, 1.1.1.29
   NADH + Glyoxalate + H+ => NAD + Glycolate  (cytosol)

S-methyl-5-thio-alpha-D-ribose 1-phosphate degradation II
1. O-Acetyl-L-homoserine acetate-lyase (adding methanethiol), EC 2.5.1.49, 4.2.99.10
   MTTL + O-Acetyl-L-homoserine => Acetate + L-Methionine + H+  (cytosol)

Galactose metabolism
1. alpha-D-Glucoside glucohydrolase, EC 3.2.1.20, 3.2.1.26, 3.2.1.48
   H2O + Sucrose => D-Glucose + D-Fructose  (cytosol)
2. ATP:D-tagatose-6-phosphate 1-phosphotransferase, EC 2.7.1.11, 2.7.1.144, 2.7.1.145, 2.7.1.56
   ATP + D-Tagatose 6-phosphate => ADP + D-Tagatose 1,6-biphosphate  (cytosol)

beta-Alanine metabolism
1. beta-Aminopropion aldehyde:NAD+ oxidoreductase, EC 1.2.1.3
   H2O + NAD + 3-Aminopropanal => NADH + 2 H+ + beta-Alanine  (cytosol)

Carbon fixation in photosynthetic organisms
1. D-Fructose 6-phosphate:D-glyceraldehyde-3-phosphate glycolaldehyde, EC 2.2.1.1
   D-fructose-6-phosphate + Glyceraldehyde3-phosphate <=> D-Xylulose5-phosphate + D-Erythrose4-phosphate  (cytosol)
2. Sedoheptulose 1,7-bisphosphate D-glyceraldehyde-3-phosphate-lyase, EC 4.1.2.13
   Sedoheptulose 1,7-bisphosphate <=> Glycerone-phosphate + D-Erythrose4-phosphate  (cytosol)

Synthesis and degradation of ketone bodies
1. (S)-3-Hydroxy-3-methylglutaryl-CoA acetoacetate-lyase, EC 4.1.3.4
   HMG-CoA <=> Acetyl-CoA + Acetoacetate  (cytosol)

Nitrogen metabolism
1. ATP:carbamate phosphotransferase, EC 2.7.2.2
   ADP + Carbamoylphosphate => ATP + H+ + Carbamate  (cytosol)

succinoglycan biosynthesis
1. UDP galactose:undecaprenyl-phosphate galactose phosphotransferase, EC 2.7.8.6
   UDP-galactose + Undecaprenylphosphate <=> UMP + alpha-D-Galactosyl-diphosphoundecaprenol  (cytosol)

sedoheptulose bisphosphate bypass
1. ATP:Sedoheptulose 7-phosphate 1-phosphotransferase, EC 2.7.1.11
   ATP + Sedoheptulose7-phosphate => ADP + Sedoheptulose 1,7-bisphosphate  (cytosol)

L-lysine biosynthesis I
1. L-Aspartate-4-semialdehyde hydro-lyase (adding pyruvate and, EC 4.2.1.52
   Pyruvate + L-Aspartate4-semialdehyde => 2 H2O + H+ + Dihydrodipicolinate  (cytosol)

Cyanoamino acid metabolism
1. amygdalin beta-glucosidase, EC 3.2.1.117
   H2O + (R)-Amygdalin => D-Glucose + (R)-Prunasin  (cytosol)
2. (R)-Prunasin beta-D-glucohydrolase, EC 3.2.1.118
   H2O + (R)-Prunasin => D-Glucose + Mandelonitrile  (cytosol)

Tyrosine metabolism
1. 4-Hydroxyphenylacetate:CoA ligase (AMP-forming), EC 6.2.1.30, 6.2.1.-
   ATP + CoA + H+ + 4-Hydroxyphenylacetate => PPi + AMP + 4-Hydroxyphenylacetyl-CoA  (cytosol)
2. 3,4-Dihydroxyphenylethyleneglycol:NAD+ oxidoreductase, EC 1.1.1.1
   NADH + H+ + 3,4-Dihydroxymandelaldehyde => NAD + 3,4-Dihydroxyphenylethyleneglycol  (cytosol)

Ascorbate and aldarate metabolism
1. D-Glucuronolactone:NAD+ oxidoreductase, EC 1.2.1.3
   2 H2O + NAD + Glucurone => NADH + 3 H+ + D-Glucarate  (cytosol)
2. rxn07486, EC 2.7.1.69
   L-Ascorbate + H+ + Protein N-pros-phosphohistidine => Protein histidine + L-Ascorbate 6-phosphate  (cytosol)

Sphingolipid metabolism
1. beta-D-Galactosyl-1,4-beta-D-glucosylceramide galactohydrolase, EC 3.2.1.23
   H2O + LacCer => beta D-Galactose + Glucocerebroside  (cytosol)

superpathway of seleno-compound metabolism
1. O3-Acetyl-L-serine acetate-lyase (adding hydrogen sulfide), EC 2.5.1.47
   O-Acetyl-L-serine + Selenide <=> Acetate + H+ + Selenocysteine  (cytosol)

Valine, leucine and isoleucine degradation
1. (S)-Methylmalonate semialdehyde:NAD+ oxidoreductase, EC 1.2.1.3
   H2O + NAD + 3-Oxo-2-methylpropanoate => NADH + 2 H+ + Methylmalonate  (cytosol)

D-Arginine and D-ornithine metabolism
1. D-threo-2,4-diaminopentanoate:NADP+ oxidoreductase(phosphorylating), EC 1.2.1.12, 1.4.1.12
   H2O + NADP + 2,4-Diaminopentanoate <=> NADPH + NH3 + H+ + 2-Amino-4-oxopentanoate  (cytosol)

Phenylpropanoid biosynthesis
1. beta-D-Glucosyl-2-coumarinate glucohydrolase, EC 3.2.1.21
   H2O + beta-D-Glucosyl-2-coumarinate => D-Glucose + 2-Coumarinate  (cytosol)

poly(ribitol phosphate) wall teichoic acid biosynthesis I (B. subtilis)
1. UDP-N-acetyl-D-mannosamine:N-acetyl-beta-D-, EC 2.4.1.187
   UDP-N-acetyl-D-mannosamine + Undecaprenyl diphospho N-acetyl-glucosamine <=> UDP + N-Acetyl-beta-D-mannosaminyl-1,4-N-acetyl-D- glucosaminyldiphosphoundecaprenol  (cytosol)

Lipopolysaccharide biosynthesis
1. D-glycero-D-manno-heptose 1,7-bisphosphate phosphatase, EC 3.1.-.-
   H2O + D-Glycero-D-manno-heptose1-7-bisphosphate => Phosphate + H+ + D-Glycero-D-manno-heptose1-phosphate  (cytosol)
2. Endotoxin Synthesis (lauroyl transferase), EC 2.3.1.-
   kdo2-lipid iva + Dodecanoyl-ACP => Lauroyl-KDO2-lipid IV(A) + ACP  (cytosol)

Butirosin and neomycin biosynthesis
1. FMNH2:NAD+ oxidoreductase, EC 1.5.1.29
   NADH + FMN + H+ => NAD + FMNH2  (cytosol)
2. FMNH2:NADP+ oxidoreductase, EC 1.5.1.29
   NADPH + FMN + H+ => NADP + FMNH2  (cytosol)

Caprolactam degradation
1. N-cyclohexylformamide hydro-lyase, EC 4.2.1.103
   H+ + N-Cyclohexylformamide <=> H2O + Cyclohexyl isocyanide  (cytosol)

Limonene and pinene degradation
1. Aldehyde:NAD+ oxidoreductase, EC 1.2.1.3
   H2O + NAD + Perillaldehyde => NADH + 2 H+ + Perillic acid  (cytosol)

Biosynthesis of ansamycins
1. sedoheptulose-7-phosphate:D-glyceraldehyde-3-phosphate, EC 2.2.1.1
   ribose-5-phosphate + Aminofructose 6-phosphate => Sedoheptulose7-phosphate + Iminoerythrose 4-phosphate  (cytosol)

Bisphenol degradation
1. aryl-ester hydrolase, EC 3.1.1.2
   Acetate + Quinol => H2O + 4-Hydroxyphenylacetate  (cytosol)

Naphthalene degradation
1. alcohol:NAD+ oxidoreductase, EC 1.1.1.1
   NADH + H+ + 1-Naphthaldehyde => NAD + 1-Naphthalenemethanol  (cytosol)
2. alcohol:NAD+ oxidoreductase, EC 1.1.1.1
   NADH + H+ + 2-Naphthaldehyde => NAD + (2-Naphthyl)methanol  (cytosol)

Arachidonic acid metabolism
1. Glutathione: 5-HPETE oxidoreductase, EC 1.11.1.9
   2 GSH + 5(S)-HPETE => H2O + Oxidized glutathione + 5-HETE  (cytosol)
2. Glutathione: 15-HPETE oxidoreductase, EC 1.11.1.9
   2 GSH + 15(S)-HPETE => H2O + Oxidized glutathione + 15(S)-HETE  (cytosol)

kojibiose degradation
1. 2-alpha-D-glucosyl-D-glucose:phosphate beta-D-glucosyltransferase, EC 2.4.1.230
   Phosphate + H+ + 2-alpha-D-Glucosyl-D-glucose <=> D-Glucose + beta-D-Glucose 1-phosphate  (cytosol)

long-chain fatty acid activation
1. fatty-acid--CoA ligase (tetradecanoate), EC 6.2.1.3
   ATP + CoA + H+ + Myristic acid => PPi + AMP + Myristoyl-CoA  (cytosol)

Fatty Acid Degradation
1. primary_alcohol:NAD+ oxidoreductase, EC 1.1.1.1, 1.1.1.71
   NADH + H+ + RCHO => NAD + 1-Alcohol  (cytosol)
2. Rubredoxin:NAD+ oxidoreductase, EC 1.18.1.1, 1.18.1.4
   NAD + Reduced rubredoxin <=> NADH + H+ + Oxidized rubredoxin  (cytosol)

N-Glycan biosynthesis
1. GDPmannose:dolichyl-phosphate O-beta-D-mannosyltransferase, EC 2.4.1.83
   GDP-mannose + Dolichyl phosphate <=> GDP + Dolichyl phosphate D-mannose  (cytosol)

Inositol phosphate metabolism
1. 1-Phosphatidyl-D-myo-inositol inositolphosphohydrolase, EC 3.1.4.3, 4.6.1.13
   H2O + 1-Phosphatidyl-myo-inositol => Inositol 1-phosphate + 1,2-Diacyl-sn-glycerol  (cytosol)

Glycosphingolipid biosynthesis - ganglio series
1. N-Acetyl-D-galactosaminyl-(N-acetylneuraminyl)-D-galactosyl-D-, EC 3.2.1.52
   H2O + GM2 => N-Acetyl-D-chondrosamine + GM3  (cytosol)

Penicillin and cephalosporin biosynthesis
1. Penicillin hydrolase, EC 3.5.2.6
   H2O + Penam => H+ + Penicilloic acid  (cytosol)

UREA CYCLE
1. rxn07456, EC 6.3.5.5
   2 ATP + NH3 + H2CO3 => 2 ADP + Phosphate + H+ + Carbamoylphosphate  (cytosol)

vancomycin resistance I
1. D-Ala-D-Ala dipeptidase, EC 3.4.13.22, 3.4.17.14
   H2O + Ala-Ala <=> 2 D-Alanine  (cytosol)

Biosynthesis of unsaturated fatty acids
1. rxn07573, EC 1.1.1.-
   NADPH + H+ + 3-Oxostearoyl-CoA => NADP + 3-Hydroxystearoyl-CoA  (cytosol)

Aminobenzoate degradation
1. 3-hydroxy-5-oxohexanoyl-CoA:acetate CoA-transferase, EC 2.8.3.8
   Acetyl-CoA + 3-Hydroxy-5-oxohexanoate <=> Acetate + 3-Hydroxy-5-oxohexanoyl-CoA  (cytosol)

superpathway of fatty acid biosynthesis II (plant)
1. enoyl-[acyl-carrier-protein] reductase (NADH) (n-C16:0), EC 1.3.1.9
   NADH + H+ + (2E)-Hexadecenoyl-[acp] => NAD + Palmitoyl-ACP  (cytosol)
2. fatty-acyl-ACP hydrolase, EC 3.1.2.14
   H2O + Palmitoyl-ACP => H+ + Palmitate + ACP  (cytosol)

superpathway of phospholipid biosynthesis I (bacteria)
1. stearoyl-glycerol-3-phosphate O-acyltransferase, EC 2.3.1.15
   Glycerol-3-phosphate + strcoa => CoA + 1-octadecanoyl-sn-glycerol 3-phosphate  (cytosol)

Drug metabolism - cytochrome P450
1. aldophosphamide:glutathione R-transferase, EC 2.5.1.18
   GSH + Aldophosphamide <=> H2O + 4-Glutathionyl cyclophosphamide  (cytosol)
2. Monoethylglycinexylidide amidohydrolase, EC 3.1.1.1
   H2O + Monoethylglycinexylidide <=> H+ + 2,6-DMA + N-Ethylglycine  (cytosol)

Retinol metabolism
1. retinol: NADP+ oxidoreductase, EC 1.1.1.-, 1.1.1.300
   NADPH + H+ + Retinal => NADP + Retinol  (cytosol)

Fluorobenzoate degradation
1. Glutathione S-transferase, EC 2.5.1.18
   GSH + R-CN <=> H+ + HCN + R-S-Glutathione  (cytosol)

sulfide oxidation III (persulfide dioxygenase)
1. S-sulfanylglutathione:oxygen oxidoreductase, EC 1.13.11.18
   H2O + O2 + S-Sulfanylglutathione => GSH + Sulfite  (cytosol)

ATP biosynthesis
1. ATP synthase (four protons for one ATP) (periplasm), EC 3.6.3.14, 7.1.2.2
   ADP [cytosol] + Phosphate [cytosol] + 4 H+ [extracellularC] => H2O [cytosol] + ATP [cytosol] + 3 H+ [cytosol]

L-leucine degradation I
1. 4-Methyl-2-oxopentanoate:NAD+ oxidoreductase, EC 1.2.1.25
   ADP + Phosphate + Isovaleryl-CoA => ATP + CoA + Isovaleric acid  (cytosol)